AMP biosynthesis via de novo pathway in Nicoletella semolina

Class: Purine metabolism. Proteins placed by automatic annotation (unreviewed entries).

Sub-pathway: AMP from IMP
Step 1 of 2: adenylosuccinate synthase (EC 6.3.4.4). Genes: purA (EV693_10117, A0A4R2NC89)
  IMP + L-aspartate + GTP = N(6)-(1,2-dicarboxyethyl)-AMP + GDP + phosphate + 2 H(+) [RHEA:15753]
Step 2 of 2: adenylosuccinate lyase (EC 4.3.2.2). Genes: EV693_10779 (A0A4R2N8B3)
  (2S)-2-[5-amino-1-(5-phospho-beta-D-ribosyl)imidazole-4-carboxamido]succinate = 5-amino-1-(5-phospho-beta-D-ribosyl)imidazole-4-carboxamide + fumarate [RHEA:23920]
  N(6)-(1,2-dicarboxyethyl)-AMP = fumarate + AMP [RHEA:16853]
